Steroid hormone biosynthesis in unclassified Clostridiales Family XIII. Incertae Sedis (metagenomic species pangenome msp_0793)
Subsystem of Gut microbiome atlas model msp_0793, a genome-scale metabolic model of unclassified Clostridiales Family XIII. Incertae Sedis (metagenomic species pangenome msp_0793). It holds 3 reactions.
The model file names no subsystems; reactions are grouped by the subsystem or pathway that their identifiers have in BiGG, VMH, KEGG or MetaCyc, so a group may be only a fragment of its pathway.

1. Estrone 3-sulfate sulfohydrolase (rxn02798), EC 3.1.6.1
   H2O + Estrone 3-sulfate => Sulfate + H+ + Estrone  (cytosol)

2. rxn03258, EC 2.1.1.6
   S-Adenosyl-L-methionine + 2-Hydroxyestrone => S-Adenosyl-homocysteine + H+ + 2-Methoxyestrone  (cytosol)

3. rxn03260, EC 2.1.1.-
   S-Adenosyl-L-methionine + 2-OH-Estradiol => S-Adenosyl-homocysteine + H+ + 2-Methoxyestradiol-17beta  (cytosol)